# Nucleotide metabolism > purines > ribonucleotide (RN) anabolism > glycinamide RN transformylase

Organism: Durio zibethinus
Source: MapMan bin assignment (PLAZA 5.0)

Genes assigned to this bin (2):
- Duzib235G1331
- Duzib160G0783

Identifier: 6.1.1.3
Parent bin: Nucleotide metabolism > purines > ribonucleotide (RN) anabolism
